Murein Recycling in Actinomyces provencensis SN12
Subsystem of EMBL GEMs Actinomyces provencensis SN12, a genome-scale metabolic model of Actinomyces provencensis SN12. It holds 6 reactions and 1 gene.
The model file names no subsystems; reactions are grouped by the subsystem or pathway that their identifiers have in BiGG, VMH, KEGG or MetaCyc, so a group may be only a fragment of its pathway.

1. Murein D,D-endopeptidase (murein5px4p) (periplasm)
   H2O + Two disacharide linked murein units, pentapeptide crosslinked tetrapeptide (A2pm->D-ala) (middle of chain) → Two linked disacharide pentapeptide and tetrapeptide murein units (uncrosslinked, middle of chain)  (periplasm)
   Genes: WP_078062491.1

2. Murein D,D-endopeptidase (murein4px4px4p) (periplasm)
   H2O + Three disacharide linked murein units (tetrapeptide crosslinked tetrapeptide (A2pm->D-ala) & tetrapeptide corsslinked tetrapeptide (A2pm->D-ala)) (middle of chain) → Three disacharide linked murein units (tetrapeptide crosslinked tetrapeptide (A2pm->D-ala), one uncrosslinked tetrapaptide) (middle of chain)  (periplasm)
   Genes: WP_078062491.1

3. Murein lytic transglycosylase (murein4px4p4p) (periplasm)
   Three disacharide linked murein units (tetrapeptide crosslinked tetrapeptide (A2pm->D-ala), one uncrosslinked tetrapaptide) (middle of chain) → N-Acetyl-D-glucosamine(anhydrous)N-Acetylmuramyl-tetrapeptide + Two disacharide linked murein units, tetrapeptide corsslinked tetrapeptide (A2pm->D-ala) (middle of chain)  (periplasm)

4. N-Acetyl-D-glucosamine(anhydrous)N-Acetylmuramyl-tetrapeptide amidase (periplasm)
   N-Acetyl-D-glucosamine(anhydrous)N-Acetylmuramyl-tetrapeptide + H2O → L-alanine-D-glutamate-meso-2,6-diaminoheptanedioate-D-alanine + N-Acetyl-D-glucosamine(anhydrous)N-Acetylmuramic acid  (periplasm)

5. Murein D,D-endopeptidase (murein4px4p) (periplasm)
   H2O + Two disacharide linked murein units, tetrapeptide corsslinked tetrapeptide (A2pm->D-ala) (middle of chain) → Two linked disacharide tetrapeptide murein units (uncrosslinked, middle of chain)  (periplasm)
   Genes: WP_078062491.1

6. Murein lytic transglycosylase (murein4p4p) (periplasm)
   Two linked disacharide tetrapeptide murein units (uncrosslinked, middle of chain) → 2 N-Acetyl-D-glucosamine(anhydrous)N-Acetylmuramyl-tetrapeptide  (periplasm)